# Themis2
Organism: Rattus norvegicus (translated from human by orthology)
Evidence: text mining, prediction, high-throughput screens or automatic expansion of pathway diagrams; not curated as such by hand
Identifier: D3ZDR7

Text-mined or predicted regulation:
Transcription factors without a cited paper, each regulates transcription of Themis2: A6HIJ2, A6IHA5, A6K0R2, Klf1, Nr4a1, Pax5, Rbpj, Tcf3, Terf1 [ReMap, DoRothEA confidence D]; A6KC47, Egr1, Ets1, Runx1, Tal1, Zfp263 [PAZAR, DoRothEA confidence D]; Ebf1 [HOCOMOCO, JASPAR, ReMap, DoRothEA confidence C]; Spi1 [ARACNe-GTEx, PAZAR, DoRothEA confidence D]